Lycopene catabolism

Organism: Aegilops umbellulata
Source: Plant Reactome R-AUM-9609352; GO: lycopene catabolic process (GO:1901176)

Inferred computationally, by protein orthology, from the curated rice pathway; names of forms and residue numbers follow that pathway's proteins.

Parent pathway: Secondary metabolism

Steps (the source gives no order):

Step 1: 4,8,13-trimethylhexadeca-heptaenedial biosynthesis from lycopene
trans-lycopene + O2 => pseudoionone + 4,8,13-trimethylhexadeca-heptaenedial
Location: plastid stroma
Where:
  trans-lycopene = lycopene

Step 2: 4,9,13-trimethyltetradeca-2,4,6,8,10,12-hexaene-1,14-dial biosynthesis from lycopene
trans-lycopene + O2 => pseudoionone + 4,9,13-trimethyltetradeca-2,4,6,8,10,12-hexaene-1,14-dial
Location: plastid stroma

Step 3: 4,9-dimethyldodeca-2,4,6,8,10-pentaene-1,12-dial biosynthesis from lycopene
trans-lycopene + O2 => pseudoionone + 4,9-dimethyldodeca-2,4,6,8,10-pentaene-1,12-dial
Location: plastid stroma
Catalysed by: Homologues of CCD1 [cytosol], carotenoid dioxygenase activity
Where:
  4,9-dimethyldodeca-2,4,6,8,10-pentaene-1,12-dial = 4,9-dimethyldodeca-2,4,6,8,10-pentaenedial
  Homologues of CCD1 = any of AeUmb.TA1851.r1.5UG0001760, AeUmb.TA1851.r1.5UG0001690

Genes (2): AeUmb.TA1851.r1.5UG0001690, AeUmb.TA1851.r1.5UG0001760